Organism: Persephonella marina EX-H1. Proteins placed by automatic annotation (unreviewed entries).

Sub-pathway: thiamine diphosphate from thiamine phosphate
Step 1 of 1: thiamine-phosphate kinase (EC 2.7.4.16). Genes: thiL (PERMA_1080, C0QQC1)
  thiamine phosphate + ATP = thiamine diphosphate + ADP [RHEA:15913]

Not placed at a step:
Member: phosphomethylpyrimidine synthase (EC 4.1.99.17). Genes: thiC (PERMA_0795, C0QPI6)
  5-amino-1-(5-phospho-beta-D-ribosyl)imidazole + S-adenosyl-L-methionine = 4-amino-2-methyl-5-(phosphooxymethyl)pyrimidine + CO + 5'-deoxyadenosine + formate + L-methionine + 3 H(+) [RHEA:24840]
Other members. Genes: thiO (PERMA_0964, C0QQ04)

Pathway: thiamine diphosphate biosynthesis (cofactor biosynthesis) in Persephonella marina EX-H1.
